Iron-sulfur cluster biosynthesis in Klebsiella pneumoniae subsp. ozaenae

Class: Cofactor biosynthesis. Proteins placed by automatic annotation (unreviewed entries).

Member: cysteine desulfurase (EC 2.8.1.7). Genes: iscS (NCTC5050_01170, A0A378A7H2)
  (sulfur carrier)-H + L-cysteine = (sulfur carrier)-SH + L-alanine [RHEA:43892]
Other members. Genes: sufE (NCTC5050_04653, A0A378BCE2)
